# Amino acid metabolism > biosynthesis > aspartate family > aspartate-derived amino acids > methionine > L-homocysteine S-methyltransferase activities

Organism: Brachypodium distachyon
Source: MapMan bin assignment (PLAZA 5.0)

Amino acid metabolism > biosynthesis > aspartate family > aspartate-derived amino acids > methionine > L-homocysteine S-methyltransferase activities > methyl-tetrahydrofolate-dependent methionine synthase (2):
- LOC100824461 (5-methyltetrahydropteroyltriglutamate--homocysteine methyltransferase 1)
- LOC100837608 (5-methyltetrahydropteroyltriglutamate--homocysteine methyltransferase 1)

Identifier: 4.1.2.2.6.2
Parent bin: Amino acid metabolism > biosynthesis > aspartate family > aspartate-derived amino acids > methionine
Child terms with annotated genes: Amino acid metabolism > biosynthesis > aspartate family > aspartate-derived amino acids > methionine > L-homocysteine S-methyltransferase activities > methyl-tetrahydrofolate-dependent methionine synthase (2)
